Polyketide sugar unit biosynthesis - Geoglobus acetivorans
KEGG pathway gac00523
Organism: Geoglobus acetivorans (Prokaryotes > Archaea > Methanobacteriota > Geoglobus)
Derived from the reference map by orthology, which does not show that the pathway is active here.
Class: Metabolism > Metabolism of terpenoids and polyketides

dTDP-L-Rha biosynthesis, Glc-1P => dTDP-L-Rha (module M00793, complete in this genome)
1) D-Glucose 1-phosphate => dTDP-glucose. dTTP + D-Glucose 1-phosphate <=> Diphosphate + dTDP-glucose (R02328, EC 2.7.7.24). Catalysed by glucose-1-phosphate thymidylyltransferase: GACE_1116, GACE_1524, GACE_1113; UDP-N-acetylglucosamine diphosphorylase / glucose-1-phosphate thymidylyltransferase / UDP-N-acetylgalactosamine diphosphorylase / glucosamine-1-phosphate N-acetyltransferase / galactosamine-1-phosphate N-acetyltransferase: GACE_1114.
2) dTDP-glucose => dTDP-4-oxo-6-deoxy-D-glucose. dTDP-glucose <=> dTDP-4-oxo-6-deoxy-D-glucose + H2O (R06513, EC 4.2.1.46). Catalysed by dTDP-glucose 4,6-dehydratase: GACE_1117.
3) dTDP-4-oxo-6-deoxy-D-glucose <=> dTDP-4-dehydro-beta-L-rhamnose (R06514, EC 5.1.3.13). Catalysed by dTDP-4-dehydrorhamnose 3,5-epimerase: GACE_1123.
4) dTDP-4-dehydro-beta-L-rhamnose => dTDP-L-rhamnose. dTDP-L-rhamnose + NADP+ <=> dTDP-4-dehydro-beta-L-rhamnose + NADPH + H+ (R02777, EC 1.1.1.133). Catalysed by dTDP-4-dehydrorhamnose reductase: GACE_1120.

Modules complete in this genome
- dTDP-L-Rha biosynthesis, Glc-1P => dTDP-L-Rha (M00793)
